Chrysochromulina ericina virus

Carbohydrate-active enzymes of this genome, by CAZy family (locus or protein name [GenBank protein]).
Taxonomy ID: 455364
Lineage: Viruses; Varidnaviria; Bamfordvirae; Nucleocytoviricota; Megaviricetes; Algavirales; Phycodnaviridae; unclassified Phycodnaviridae
Glycoside Hydrolases (GH) in 1 proteins; GlycosylTransferases (GT) in 12 proteins

GH16 (1): ceV_218 [ALH23124.1]
GT2 (3): ceV_183 [ALH23089.1]; ceV_180 (fragment) [ALH23086.1]; ceV_084 [ALH22990.1]
GT2+GT2 (1): ceV_002 [ALH22908.1]
GT2+GT4+GT17 (1): ceV_179 [ALH23085.1]
GT7 (1): ceV_241 (fragment) [ALH23147.1]
GT11 (1): ceV_009 [ALH22915.1]
GT25 (1): ceV_015 [ALH22921.1]
GTnc (2): ceV_010 [ALH22916.1]; ceV_017 [ALH22923.1]